Organism: Cyclobacterium amurskyense. Proteins placed by automatic annotation (unreviewed entries).

Other members. Genes: CA2015_1725 (A0A0H4PEC1), CA2015_2161 (A0A0H4PTD1)

Pathway: staphyloxanthin biosynthesis (carotenoid biosynthesis) in Cyclobacterium amurskyense.
